One subsystem of AGORA2 Campylobacter curvus DSM 6644, a genome-scale metabolic model of Campylobacter curvus DSM 6644, version 2.01: 3 reactions and 7 genes.

- 4-hydroxybenzoate + H+ ⇌ CO2 + Phenol in the cytosol. 4 hydroxybenzoate carboxy lyase phenol forming, encoded by C514_RS0105465 or CCVT_RS03270 [WP_018136757.1] or C514_RS0106610 or CCVT_RS02155 [WP_018136954.1].
- 4-nitrophenyl phosphate(2-) + H2O → H+ + phosphate + 4-Hydroxynitrobenzene, p-Nitrophenol in the cytosol. 4-Nitrophenyl phosphate phosphohydrolase (EC 3.1.3.1, 3.1.3.2, 3.1.3.41), encoded by C514_RS0107060.
- Benzamide + H2O → benzoate + Ammonium in the cytosol. Acylamide aminohydrolase (EC 3.5.1.4), encoded by C514_RS0103790 or C514_RS0107880.

Subsystem: Aminobenzoate degradation